A KEGG organism pathway
Organism: Litorivicinus lipolyticus (Prokaryotes > Bacteria > other Gammaproteobacteria > Litorivicinus)
Projected from a reference pathway through KEGG orthologs, so not all of it need apply to this organism.

Reaction sequence 1:
1) Pantothenate => D-4'-Phosphopantothenate. ATP + Pantothenate <=> ADP + D-4'-Phosphopantothenate (R03018, EC 2.7.1.33). Catalysed by type III pantothenate kinase: GH975_09965.
2) D-4'-Phosphopantothenate => (R)-4'-Phosphopantothenoyl-L-cysteine. CTP + D-4'-Phosphopantothenate + L-Cysteine <=> CMP + Diphosphate + (R)-4'-Phosphopantothenoyl-L-cysteine (R04231, EC 6.3.2.5). Catalysed by phosphopantothenoylcysteine decarboxylase / phosphopantothenate---cysteine ligase: coaBC (GH975_01010).
3) (R)-4'-Phosphopantothenoyl-L-cysteine => Pantetheine 4'-phosphate. (R)-4'-Phosphopantothenoyl-L-cysteine <=> Pantetheine 4'-phosphate + CO2 (R03269, EC 4.1.1.36). Catalysed by phosphopantothenoylcysteine decarboxylase / phosphopantothenate---cysteine ligase: coaBC.
4) Pantetheine 4'-phosphate <=> Dephospho-CoA. ATP + Pantetheine 4'-phosphate <=> Diphosphate + Dephospho-CoA (R03035, EC 2.7.7.3). Catalysed by pantetheine-phosphate adenylyltransferase: coaD (GH975_01035).
5) Dephospho-CoA => CoA. ATP + Dephospho-CoA <=> ADP + CoA (R00130, EC 2.7.1.24). Catalysed by dephospho-CoA kinase: GH975_10270.

Reaction sequence 2 (genes listed for only part of it):
1) L-Valine <=> 3-Methyl-2-oxobutanoic acid. L-Valine + 2-Oxoglutarate <=> 3-Methyl-2-oxobutanoic acid + L-Glutamate (R01214, EC 2.6.1.42). Catalysed by branched-chain amino acid aminotransferase: GH975_00405.
2) 3-Methyl-2-oxobutanoic acid => 2-Dehydropantoate. 5,10-Methylenetetrahydrofolate + 3-Methyl-2-oxobutanoic acid + H2O <=> Tetrahydrofolate + 2-Dehydropantoate (R01226, EC 2.1.2.11). Catalysed by 3-methyl-2-oxobutanoate hydroxymethyltransferase: panB (GH975_11040).
3) 2-Dehydropantoate <=> (R)-Pantoate. Reaction R02472. No gene is listed for this step.
4) New starting compound: L-Aspartate => beta-Alanine. L-Aspartate <=> beta-Alanine + CO2 (R00489, EC 4.1.1.11). Catalysed by aspartate 1-decarboxylase: GH975_02935.
5) (R)-Pantoate + beta-Alanine => Pantothenate. ATP + (R)-Pantoate + beta-Alanine <=> AMP + Diphosphate + Pantothenate (R02473, EC 6.3.2.1). Catalysed by pantoate--beta-alanine ligase: GH975_11045.

Further reactions:
3-Aminopropanal => beta-Alanine. 3-Aminopropanal + NAD+ + H2O <=> beta-Alanine + NADH + H+ (R00904, EC 1.2.1.3). Catalysed by aldehyde dehydrogenase (NAD+): GH975_07460.
Pantetheine 4'-phosphate <=> Dephospho-CoA. Dephospho-CoA + H2O <=> Pantetheine 4'-phosphate + AMP (R03036, EC 3.6.1.9). Catalysed by nucleoside triphosphate diphosphatase: mazG (GH975_07115).
CoA + Apo-[acyl-carrier protein] => Acyl-carrier protein + Adenosine 3',5'-bisphosphate. CoA + Apo-[acyl-carrier protein] <=> Adenosine 3',5'-bisphosphate + Acyl-carrier protein (R01625, EC 2.7.8.7). Catalysed by holo-[acyl-carrier protein] synthase: acpS (GH975_09155).
Pyruvate => (S)-2-Acetolactate. (S)-2-Acetolactate + CO2 <=> 2 Pyruvate (R00226, EC 2.2.1.6). Catalysed by acetolactate synthase I/II/III large subunit: GH975_10045; acetolactate synthase I/III small subunit: ilvN (GH975_10040).
(S)-2-Acetolactate => (R)-2,3-Dihydroxy-3-methylbutanoate. (R)-2,3-Dihydroxy-3-methylbutanoate + NADP+ <=> (S)-2-Acetolactate + NADPH + H+ (R04439, EC 1.1.1.86). Catalysed by ketol-acid reductoisomerase: ilvC (GH975_10035).
(R)-2,3-Dihydroxy-3-methylbutanoate => 3-Methyl-2-oxobutanoic acid. (R)-2,3-Dihydroxy-3-methylbutanoate <=> 3-Methyl-2-oxobutanoic acid + H2O (R04441, EC 4.2.1.9). Catalysed by dihydroxy-acid dehydratase: ilvD (GH975_00435).
Pantetheine => Pantetheine 4'-phosphate. ATP + Pantetheine <=> ADP + Pantetheine 4'-phosphate (R02971, EC 2.7.1.33). Catalysed by type III pantothenate kinase: GH975_09965.
N-((R)-Pantothenoyl)-L-cysteine => (R)-4'-Phosphopantothenoyl-L-cysteine. ATP + N-((R)-Pantothenoyl)-L-cysteine <=> ADP + (R)-4'-Phosphopantothenoyl-L-cysteine (R04391, EC 2.7.1.33). Catalysed by type III pantothenate kinase: GH975_09965.

Name of this pathway: Pantothenate and CoA biosynthesis - Litorivicinus lipolyticus
KEGG pathway llp00770
Class: Metabolism > Metabolism of cofactors and vitamins

Modules complete in this genome:
Valine/isoleucine biosynthesis, pyruvate => valine / 2-oxobutanoate => isoleucine (M00019)
Coenzyme A biosynthesis, pantothenate => CoA (M00120)
